A KEGG organism pathway
Organism: Pseudomonas coronafaciens pv. oryzae (Prokaryotes > Bacteria > other Gammaproteobacteria > Pseudomonas)
Derived from the reference map by orthology, which does not show that the pathway is active here.

Interactions and regulation (reference wiring, genes placed by orthology):
  The complex of POR16_02155 [chpC] + POR16_02140 [pilI] + POR16_02145 [pilJ] + POR16_02150 [chpA] activates POR16_02135 [pilH] and POR16_02130 [pilG] by phosphorylation.
  crp/POR16_00875 [crp] represses expression of POR16_07995 [flrA].
  crp/POR16_00875 [crp] induces expression of POR16_00750 [lasR].
  POR16_07225 [sagS] activates POR16_08050 [hptB] by phosphorylation.
  POR16_08050 [hptB] activates POR16_08045 [hsbR] by phosphorylation.
  POR16_08045 [hsbR] inhibits POR16_08040 [hsbA] by phosphorylation.
  POR16_08040 [hsbA] inhibits flgM.
  flgM inhibits POR16_08115 [fliA].
  POR16_09225 [two-component system, sensor histidine kinase] activates POR16_08050 [hptB] by phosphorylation.
  POR16_03320 [ladS] activates POR16_06780 [barA].
  POR16_06780 [barA] activates uvrY by phosphorylation.
  csrA represses expression of tagF group (tagF, tssM, tssK, tssA, tssB, tssC, hcp, tssG, tssH, POR16_24385 [impL]) and POR16_15070 [pslA] group (POR16_15070 [pslA], POR16_15075 [algA], POR16_18980 [algA], POR16_15080 [pslD], POR16_15085 [pslE], POR16_15090 [pslF], POR16_15095 [pslG], POR16_15100 [pslH], POR16_15105 [pslI], POR16_15110 [pslJ], POR16_15120 [pslK]).
  csrA indirectly inhibits POR16_00750 [lasR].
  The complex of POR16_17715 [wspA] + POR16_17710 [wspB]/POR16_17700 [wspD] + POR16_17695 [wspE] activates POR16_17685 [wspR] and cheB by phosphorylation.
  cheB inhibits POR16_17715 [wspA].
  POR16_02965 [retS] inhibits POR16_06780 [barA].
  3',5'-Cyclic diGMP activates POR16_18935 [alg44].
  3',5'-Cyclic diGMP inhibits POR16_07995 [flrA].
  3',5'-Cyclic diGMP is linked to POR16_02500 [fimW] (relation type not given).
  POR16_07995 [flrA] represses expression of POR16_15070 [pslA] group.

Genes:
  POR16_02145: chemotaxis protein [K02660]
  POR16_02140: chemotaxis protein CheW [K02659]
  POR16_02150: response regulator [K06596]
  POR16_02155: chemotaxis protein CheW [K06598]
  POR16_02135: response regulator [K02658]
  POR16_02130: response regulator [K02657]
  cpdA (POR16_02455): 3',5'-cyclic-AMP phosphodiesterase [K03651; EC 3.1.4.53]
  POR16_23075: phosphodiesterase [K03651; EC 3.1.4.53]
  POR16_00875: cyclic nucleotide-binding domain-containing protein [K10914]
  crp (POR16_22245): cAMP-activated global transcriptional regulator CRP [K10914]
  POR16_07995: AAA domain-containing protein [K10941]
  POR16_00750: LuxR family transcriptional regulator [K18304]
  POR16_00740: anthranilate synthase component I family protein [K01657; EC 4.1.3.27]
  POR16_22665: anthranilate synthase component I [K01657; EC 4.1.3.27]
  POR16_00745: aminodeoxychorismate/anthranilate synthase component II [K01658; EC 4.1.3.27]
  POR16_22265: aminodeoxychorismate/anthranilate synthase component II [K01658; EC 4.1.3.27]
  POR16_06780: response regulator [K07678; EC 2.7.13.3]
  POR16_03320: hybrid sensor histidine kinase/response regulator [K20971]
  POR16_02965: response regulator [K20972]
  uvrY (POR16_13015): UvrY/SirA/GacA family response regulator transcription factor [K07689]
  csrA (POR16_06545): carbon storage regulator CsrA [K03563]
  csrA (POR16_07485): carbon storage regulator CsrA [K03563]
  csrA (POR16_15245): carbon storage regulator CsrA [K03563]
  POR16_07225: response regulator [K20973; EC 2.7.13.3]
  POR16_09225: response regulator [K20974; EC 2.7.13.3]
  POR16_08050: Hpt domain-containing protein [K20976]
  POR16_08045: SpoIIE family protein phosphatase [K20977]
  POR16_08040: STAS domain-containing protein [K20978]
  flgM (POR16_07855): flagellar biosynthesis anti-sigma factor FlgM [K02398]
  POR16_08115: FliA/WhiG family RNA polymerase sigma factor [K02405]
  tagF (POR16_24390): type VI secretion system-associated protein TagF [K11890]
  tssM (POR16_11085): type VI secretion system membrane subunit TssM [K11891]
  POR16_24385: ImcF-like family protein [K11891]
  tssM (POR16_24395): type VI secretion system membrane subunit TssM [K11891]
  tssK (POR16_11075): type VI secretion system baseplate subunit TssK [K11893]
  tssK (POR16_24375): type VI secretion system baseplate subunit TssK [K11893]
  tssA (POR16_24405): type VI secretion system protein TssA [K11902]
  tssB (POR16_11030): type VI secretion system contractile sheath small subunit [K11901]
  tssB (POR16_24340): type VI secretion system contractile sheath small subunit [K11901]
  tssC (POR16_11035): type VI secretion system contractile sheath large subunit [K11900]
  tssC (POR16_24345): type VI secretion system contractile sheath large subunit [K11900]
  hcp (POR16_04250): type VI secretion system tube protein Hcp [K11903]
  hcp (POR16_11020): type VI secretion system tube protein Hcp [K11903]
  hcp (POR16_18115): type VI secretion system tube protein Hcp [K11903]
  hcp (POR16_20655): type VI secretion system tube protein Hcp [K11903]
  hcp (POR16_22285): type VI secretion system tube protein Hcp [K11903]
  hcp (POR16_24400): type VI secretion system tube protein Hcp [K11903]
  tssG (POR16_11050): type VI secretion system baseplate subunit TssG [K11895]
  tssG (POR16_24360): type VI secretion system baseplate subunit TssG [K11895]
  tssH (POR16_11055): type VI secretion system ATPase TssH [K11907]
  tssH (POR16_24365): type VI secretion system ATPase TssH [K11907]
  POR16_17715: HAMP domain-containing protein [K13487]
  POR16_17695: response regulator [K13490]
  POR16_17710: chemotaxis protein CheW [K13488]
  POR16_17700: chemotaxis protein CheW [K13489]
  cheB (POR16_17690): chemotaxis-specific protein-glutamate methyltransferase CheB [K13491; EC 3.1.1.61]
  POR16_17685: diguanylate cyclase [K11444; EC 2.7.7.65]
  POR16_11830: EAL domain-containing protein [K21023; EC 2.7.7.65]
  POR16_05095: EAL domain-containing protein [K21024; EC 3.1.4.52]
  POR16_15070: undecaprenyl-phosphate glucose phosphotransferase [K20997]
  POR16_15075: mannose-1-phosphate guanylyltransferase/mannose-6-phosphate isomerase [K16011; EC 2.7.7.13, 5.3.1.8]
  POR16_18980: mannose-1-phosphate guanylyltransferase/mannose-6-phosphate isomerase [K16011; EC 2.7.7.13, 5.3.1.8]
  POR16_15080: polysaccharide export protein [K20987]
  POR16_15085: lipopolysaccharide biosynthesis protein [K20998]
  POR16_15090: glycosyltransferase [K20999]
  POR16_15095: cellulase family glycosylhydrolase [K21000]
  POR16_15100: glycosyltransferase [K21001]
  POR16_15105: glycosyltransferase [K21002]
  POR16_15110: O-antigen ligase domain-containing protein [K21003]
  POR16_15120: murein biosynthesis integral membrane protein MurJ [K21004]
  POR16_18935: HlyD family efflux transporter periplasmic adaptor subunit [K19291; EC 2.4.1.33]
  POR16_02500: molecular chaperone [K23127]

This pathway is Biofilm formation - Pseudomonas aeruginosa - Pseudomonas coronafaciens pv. oryzae.
KEGG pathway pcof02025
Class: Cellular Processes > Cellular community - prokaryotes

Surface colonization and subsequent biofilm formation and development provide numerous advantages to microorganisms. The main key actors relevant in the regulation of biofilm formation by Pseudomonas aeruginosa include cAMP/Vfr signaling, quorum sensing (QS) systems, Gac/Rsm pathway, and c-di-GMP signaling. cAMP/Vfr signaling regulates the transcription of hundreds of genes encoding diverse virulence factors, including the type 2 secretion system and type 3 secretion system and their associated toxins, type IV pili, and flagella. It is demonstrated that the accumulation of cAMP inhibits the attachment phase of biofilm formation. The QS systems are arranged hierarchically with the las system positively regulating both the rhl and PQS systems. These three QS systems are involved in the regulation of virulence factor production, biofilm maturation, and motility phenotypes. GacS/GacA two-component system is promoting the expression of two small regulatory RNAs, RsmY and RsmZ, which sequester the translational repressor RsmA. Titration of RsmA induces the production of sessile and biofilm determinants, whereas free RsmA leads to a planktonic and more virulent lifestyle. c-di-GMP is a ubiquitous bacterial second messenger. Synthesis and degradation of c-di-GMP is facilitated by diguanylate cyclases (DGC) and phosphodiesterases (PDE). High intracellular levels of c-di-GMP evoke the processes leading to the production of biofilm matrix, while a decrease in its level causes an increase in cell motility and transition into the planktonic forms of growth.
